MapMan bin: Cell cycle organisation > DNA replication > telomere replication > telomerase ribonucleoprotein complex
Species: Chlamydomonas reinhardtii
Database: MapMan bin assignment (PLAZA 5.0)
Identifier: 13.2.5.1
Parent bin: Cell cycle organisation > DNA replication > telomere replication
Child terms with annotated genes: Cell cycle organisation > DNA replication > telomere replication > telomerase ribonucleoprotein complex > reverse transcriptase protein component TERT (1); Cell cycle organisation > DNA replication > telomere replication > telomerase ribonucleoprotein complex > associated TERT:POT-interacting component ARM (1)

Cell cycle organisation > DNA replication > telomere replication > telomerase ribonucleoprotein complex > reverse transcriptase protein component TERT (1):
CHLRE_04g213652v5

Cell cycle organisation > DNA replication > telomere replication > telomerase ribonucleoprotein complex > associated TERT:POT-interacting component ARM (1):
- CHLRE_07g343850v5 (uncharacterized protein)
